Thiamine metabolism - Aeromonas jandaei
KEGG pathway ajd00730
Organism: Aeromonas jandaei (Prokaryotes > Bacteria > other Gammaproteobacteria > Aeromonas)
Derived from the reference map by orthology, which does not show that the pathway is active here.
Only part of this genome's gene assignments is listed here.
Class: Metabolism > Metabolism of cofactors and vitamins

Thiamine biosynthesis, prokaryotes, AIR (+ DXP/tyrosine) => TMP/TPP (module M00127, complete in this genome):
Step 1: Sulfur-carrier protein => Adenylyl-[sulfur-carrier protein]. Sulfur-carrier protein + ATP <=> Adenylyl-[sulfur-carrier protein] + Diphosphate (R07459, EC 2.7.7.73). Catalysed by sulfur carrier protein ThiS adenylyltransferase: I6H43_08460.
Step 2: Adenylyl-[sulfur-carrier protein] => Thiocarboxy-[sulfur-carrier protein]. [Enzyme]-S-sulfanylcysteine + Adenylyl-[sulfur-carrier protein] + Reduced acceptor <=> AMP + Thiocarboxy-[sulfur-carrier protein] + [Enzyme]-cysteine + Acceptor (R07461, EC 2.8.1.4). Catalysed by tRNA uracil 4-sulfurtransferase: thiI (I6H43_02630).
Step 3: New starting compound: L-Tyrosine => Iminoglycine. L-Tyrosine + S-Adenosyl-L-methionine + Reduced acceptor <=> Iminoglycine + 4-Cresol + 5'-Deoxyadenosine + L-Methionine + Acceptor (R10246, EC 4.1.99.19). Catalysed by 2-iminoacetate synthase: thiH (I6H43_08445).
Step 4: 1-Deoxy-D-xylulose 5-phosphate + Iminoglycine + Thiocarboxy-[sulfur-carrier protein] => 2-[(2R,5Z)-2-Carboxy-4-methylthiazol-5(2H)-ylidene]ethyl phosphate. 1-Deoxy-D-xylulose 5-phosphate + Iminoglycine + Thiocarboxy-[sulfur-carrier protein] <=> 2-[(2R,5Z)-2-Carboxy-4-methylthiazol-5(2H)-ylidene]ethyl phosphate + Sulfur-carrier protein + 2 H2O (R10247, EC 2.8.1.10). Catalysed by thiazole synthase: I6H43_08450.
Step 5: 2-[(2R,5Z)-2-Carboxy-4-methylthiazol-5(2H)-ylidene]ethyl phosphate => 2-(2-Carboxy-4-methylthiazol-5-yl)ethyl phosphate. Reaction R09977.
Step 6: New starting compound: Aminoimidazole ribotide => 4-Amino-2-methyl-5-(phosphooxymethyl)pyrimidine. Aminoimidazole ribotide + S-Adenosyl-L-methionine <=> 4-Amino-2-methyl-5-(phosphooxymethyl)pyrimidine + 5'-Deoxyadenosine + L-Methionine + Formate + CO (R03472, EC 4.1.99.17). Catalysed by phosphomethylpyrimidine synthase: thiC (I6H43_08470).
Step 7: 4-Amino-2-methyl-5-(phosphooxymethyl)pyrimidine => 4-Amino-5-hydroxymethyl-2-methylpyrimidine diphosphate. ATP + 4-Amino-2-methyl-5-(phosphooxymethyl)pyrimidine <=> ADP + 4-Amino-5-hydroxymethyl-2-methylpyrimidine diphosphate (R04509, EC 2.7.4.7). Catalysed by hydroxymethylpyrimidine kinase / phosphomethylpyrimidine kinase / thiamine-phosphate diphosphorylase: thiE (I6H43_08465).
Step 8: 4-Amino-5-hydroxymethyl-2-methylpyrimidine diphosphate + 2-(2-Carboxy-4-methylthiazol-5-yl)ethyl phosphate => Thiamin monophosphate. 4-Amino-5-hydroxymethyl-2-methylpyrimidine diphosphate + 2-(2-Carboxy-4-methylthiazol-5-yl)ethyl phosphate <=> Thiamin monophosphate + Diphosphate + CO2 (R10712, EC 2.5.1.3). Catalysed by hydroxymethylpyrimidine kinase / phosphomethylpyrimidine kinase / thiamine-phosphate diphosphorylase: thiE.
Step 9: Thiamin monophosphate => Thiamin diphosphate. ATP + Thiamin monophosphate <=> ADP + Thiamin diphosphate (R00617, EC 2.7.4.16). Catalysed by thiamine-monophosphate kinase: thiL (I6H43_05980).

Thiamine salvage pathway, HMP/HET => TMP (module M00899, partly present):
Step 1: 5-(2-Hydroxyethyl)-4-methylthiazole => 4-Methyl-5-(2-phosphooxyethyl)thiazole. Reaction R04448.
Step 2: New starting compound: 4-Amino-5-hydroxymethyl-2-methylpyrimidine => 4-Amino-2-methyl-5-(phosphooxymethyl)pyrimidine. ATP + 4-Amino-5-hydroxymethyl-2-methylpyrimidine <=> ADP + 4-Amino-2-methyl-5-(phosphooxymethyl)pyrimidine (R03471, EC 2.7.1.49). Catalysed by hydroxymethylpyrimidine kinase / phosphomethylpyrimidine kinase / thiamine-phosphate diphosphorylase: thiE.
Step 3: 4-Amino-2-methyl-5-(phosphooxymethyl)pyrimidine => 4-Amino-5-hydroxymethyl-2-methylpyrimidine diphosphate. Reaction R04509 (thiE), as in step 7 of module M00127.
Step 4: 4-Amino-5-hydroxymethyl-2-methylpyrimidine diphosphate + 4-Methyl-5-(2-phosphooxyethyl)thiazole => Thiamin monophosphate. 4-Amino-5-hydroxymethyl-2-methylpyrimidine diphosphate + 4-Methyl-5-(2-phosphooxyethyl)thiazole <=> Diphosphate + Thiamin monophosphate (R03223, EC 2.5.1.3). Catalysed by hydroxymethylpyrimidine kinase / phosphomethylpyrimidine kinase / thiamine-phosphate diphosphorylase: thiE.

Further reactions:
- Thiamin monophosphate => Thiamine. Thiamin monophosphate + H2O <=> Thiamine + Orthophosphate (R02135, EC 3.1.3.1, 3.1.3.100). Catalysed by alkaline phosphatase: I6H43_02825, I6H43_02830; ribosome biogenesis GTPase / thiamine phosphate phosphatase: rsgA (I6H43_06345).
- Thiamin diphosphate => Thiamin monophosphate. Thiamin diphosphate + H2O <=> Thiamin monophosphate + Orthophosphate (R00615, EC 3.6.1.-). Catalysed by ribosome biogenesis GTPase / thiamine phosphate phosphatase: rsgA.
- Thiamin diphosphate => Thiamin triphosphate. Thiamin diphosphate + ADP <=> Thiamin triphosphate + AMP (R11319, EC 2.7.4.3). Catalysed by adenylate kinase: adk (I6H43_20070).
- Thiamine => Thiamin monophosphate. ATP + Thiamine <=> ADP + Thiamin monophosphate (R02134, EC 2.7.1.89). Catalysed by thiamine kinase: I6H43_02755.
- D-Glyceraldehyde 3-phosphate + Pyruvate => 1-Deoxy-D-xylulose 5-phosphate. Pyruvate + D-Glyceraldehyde 3-phosphate <=> 1-Deoxy-D-xylulose 5-phosphate + CO2 (R05636, EC 2.2.1.7). Catalysed by 1-deoxy-D-xylulose-5-phosphate synthase: dxs (I6H43_05950).
- [Enzyme]-cysteine + L-Cysteine => [Enzyme]-S-sulfanylcysteine. [Enzyme]-cysteine + L-Cysteine <=> [Enzyme]-S-sulfanylcysteine + L-Alanine (R07460, EC 2.8.1.7). Catalysed by cysteine desulfurase: I6H43_19520.

Modules complete in this genome:
- Thiamine biosynthesis, prokaryotes, AIR (+ DXP/tyrosine) => TMP/TPP (M00127)
